One subsystem of AGORA2 Dermacoccus nishinomiyaensis DSM 20448, a genome-scale metabolic model of Dermacoccus nishinomiyaensis DSM 20448, version 2.01: 11 reactions and 12 genes.

reaction | equation | compartment | EC | gene rule | PMID
3-deoxy-D-arabino-heptulosonate 7-phosphate synthetase | D-Erythrose 4-phosphate + H2O + Phosphoenolpyruvate => 2-Dehydro-3-deoxy-D-arabino-heptonate 7-phosphate + phosphate | cytosol | 4.1.2.15 | unknown genes and g.244937.CDS.1683 | -
3-dehydroquinate synthase | 2-Dehydro-3-deoxy-D-arabino-heptonate 7-phosphate => 3-Dehydroquinate + phosphate | cytosol | 4.2.3.4 | g.244937.CDS.1679 | -
3-dehydroquinate dehydratase, irreversible | 3-Dehydroquinate => 3-Dehydroshikimate + H2O | cytosol | 4.2.1.10 | g.244937.CDS.886 | -
shikimate dehydrogenase | 3-Dehydroshikimate + H+ + NADPH <=> NADP+ + Shikimate | cytosol | 1.1.1.25 | g.244937.CDS.1304 or g.244937.CDS.1790 | -
shikimate kinase | ATP + Shikimate => ADP + H+ + Shikimate 5-phosphate | cytosol | 2.7.1.71 | g.244937.CDS.1261 | -
3-phosphoshikimate 1-carboxyvinyltransferase | Phosphoenolpyruvate + Shikimate 5-phosphate <=> 5-O-(1-Carboxyvinyl)-3-phosphoshikimate + phosphate | cytosol | 2.5.1.19 | g.244937.CDS.246 | -
chorismate synthase | 5-O-(1-Carboxyvinyl)-3-phosphoshikimate => chorismate + phosphate | cytosol | 4.2.3.5 | g.244937.CDS.1309 | -
L-arogenate:2-oxoglutarate aminotransferase | L-Arogenate + Oxaloacetate <=> L-aspartate + Prephenate | cytosol | 2.6.1.57 | g.244937.CDS.864 | -
prephenate dehydratase | H+ + Prephenate => CO2 + H2O + keto-phenylpyruvate | cytosol | 4.2.1.51 | g.244937.CDS.444 | -
Phenylalanine Transaminase | 2-Oxoglutarate + L-phenylalanine <=> L-glutamate + keto-phenylpyruvate | cytosol | 2.6.1.1, 2.6.1.42, 2.6.1.5, 2.6.1.57, 2.6.1.58, 2.6.1.9 | g.244937.CDS.864 or (unknown gene and g.244937.CDS.1446) | -
L-Phenylalanine Carboxy-Lyase | H+ + L-phenylalanine => CO2 + 2-phenylethanamine | cytosol | 4.1.1.28, 4.1.1.53 | g.244937.CDS.660 | -

Genes: g.244937.CDS.1309, g.244937.CDS.1683, g.244937.CDS.1679, g.244937.CDS.886, g.244937.CDS.864, g.244937.CDS.1446, g.244937.CDS.660, g.244937.CDS.444, g.244937.CDS.246, g.244937.CDS.1304, g.244937.CDS.1790, g.244937.CDS.1261

Subsystem: Phenylalanine metabolism